Fatty acid activation in Methyloceanibacter stevinii R 67176
Subsystem of EMBL GEMs Methyloceanibacter stevinii R 67176, a genome-scale metabolic model of Methyloceanibacter stevinii R 67176. It holds 5 reactions and 3 genes.
The model file names no subsystems; reactions are grouped by the subsystem or pathway that their identifiers have in BiGG, VMH, KEGG or MetaCyc, so a group may be only a fragment of its pathway.

reaction | equation | compartment | EC | gene rule | PMID
Fatty acid  CoA ligase  hexadecanoate | ATP + CoA + Hexadecanoate (n-C16:0) → AMP + Palmitoyl-CoA (n-C16:0CoA) + Diphosphate | cytosol | 6.2.1.3 | WP_069443573.1 or WP_069445281.1 or WP_083241283.1 | -
Fatty acid  CoA ligase  hexadecenoate | ATP + CoA + Hexadecenoate (n-C16:1) → AMP + Hexadecenoyl-CoA (n-C16:1CoA) + Diphosphate | cytosol | - | WP_069443573.1 or WP_069445281.1 or WP_083241283.1 | -
Fatty acid  CoA ligase  octadecanoate | ATP + CoA + Octadecanoate (n-C18:0) → AMP + Diphosphate + Stearoyl-CoA (n-C18:0CoA) | cytosol | 6.2.1.3 | WP_083241283.1 | -
Fatty acid  CoA ligase  octadecenoate | ATP + CoA + Octadecenoate (n-C18:1) → AMP + Octadecenoyl-CoA (n-C18:1CoA) + Diphosphate | cytosol | - | WP_069443573.1 or WP_069445281.1 or WP_083241283.1 | -
Fatty-acid--CoA ligase (octanoate) | ATP + CoA + Octanoate (n-C8:0) → AMP + Octanoyl-CoA (n-C8:0CoA) + Diphosphate | cytosol | 6.2.1.3 | WP_083241283.1 | -

Genes: WP_069443573.1, WP_069445281.1, WP_083241283.1